Organism: Mus musculus (translated from human by orthology)

Regulation collected from pathway and interaction resources:
Rarres2 activates [this gene product] [CellChatDB, CellPhoneDB, CellTalkDB, Fantom5, Guide2Pharma, ICELLNET, Ramilowski2015, connectomeDB2020, iTALK, scConnect; PMID 24671882, 18165312, 23396314, 23]
Signalling regulators without a cited paper, each activates [this gene product]: Apln, Ptk2b [Wang]
Signalling regulators without a cited paper, each acts on [this gene product]: Tafa1 [CellPhoneDB]
Ar (Androgen receptor) regulates transcription of [this gene product] [HTRIdb; PMID 20610535]

Target: Cmklr2
Identifier: Q8K087
Protein name: Chemerin-like receptor 2